EMBL GEMs Methylomonas methanica MC09: Cell Envelope Biosynthesis
Organism: Methylomonas methanica MC09
90 reactions and 37 genes.
The model file names no subsystems; reactions are grouped by the subsystem or pathway that their identifiers have in BiGG, VMH, KEGG or MetaCyc, so a group may be only a fragment of its pathway.

- Acetoacetyl-ACP + H+ + NADPH <=> (3R)-3-Hydroxyacyl-[acyl-carrier protein] + NADP+ in the cytosol. 3-oxoacyl-[acyl-carrier-protein] reductase (n-C4:0) (EC 1.1.1.100), encoded by WP_013817461.1 or WP_013817788.1.
- (3R)-3-Hydroxyacyl-[acyl-carrier protein] => But-2-enoyl-[acyl-carrier protein] + H2O in the cytosol. 3-hydroxyacyl-[acyl-carrier-protein] dehydratase (n-C4:0) (EC 4.2.1.58), encoded by WP_013819087.1 or WP_013819262.1.
- But-2-enoyl-[acyl-carrier protein] + H+ + NADH => Butyryl-ACP (n-C4:0ACP) + NAD+ in the cytosol. Enoyl-[acyl-carrier-protein] reductase (NADH) (n-C4:0) (EC 2.3.1.-), no gene assigned.
- Butyryl-ACP (n-C4:0ACP) + H+ + Malonyl-[acyl-carrier protein] => 3-Oxohexanoyl-[acyl-carrier protein] + Acyl carrier protein + CO2 in the cytosol. 3-oxoacyl-[acyl-carrier-protein] synthase (n-C6:0) (EC 2.3.1.86), encoded by WP_013817056.1 or WP_013819088.1 or WP_013820082.1 or WP_013820744.1.
- 3-Oxohexanoyl-[acyl-carrier protein] + H+ + NADPH <=> (R)-3-Hydroxyhexanoyl-[acyl-carrier protein] + NADP+ in the cytosol. 3-oxoacyl-[acyl-carrier-protein] reductase (n-C6:0) (EC 2.3.1.86), encoded by WP_013817461.1 or WP_013817788.1.
- (R)-3-Hydroxyhexanoyl-[acyl-carrier protein] => H2O + Trans-Hex-2-enoyl-[acyl-carrier protein] in the cytosol. 3-hydroxyacyl-[acyl-carrier-protein] dehydratase (n-C6:0) (EC 4.2.1.59), encoded by WP_013819087.1 or WP_013819262.1.
- H+ + NADH + Trans-Hex-2-enoyl-[acyl-carrier protein] => Hexanoyl-ACP (n-C6:0ACP) + NAD+ in the cytosol. Enoyl-[acyl-carrier-protein] reductase (NADH) (n-C6:0) (EC 2.3.1.-), no gene assigned.
- H+ + Hexanoyl-ACP (n-C6:0ACP) + Malonyl-[acyl-carrier protein] => 3-Oxooctanoyl-[acyl-carrier protein] + Acyl carrier protein + CO2 in the cytosol. 3-oxoacyl-[acyl-carrier-protein] synthase (n-C8:0) (EC 2.3.1.86), encoded by WP_013817056.1 or WP_013819088.1 or WP_013820082.1 or WP_013820744.1.
- 3-Oxooctanoyl-[acyl-carrier protein] + H+ + NADPH <=> (R)-3-Hydroxyoctanoyl-[acyl-carrier protein] + NADP+ in the cytosol. 3-oxoacyl-[acyl-carrier-protein] reductase (n-C8:0) (EC 2.3.1.86), encoded by WP_013817461.1 or WP_013817788.1.
- (R)-3-Hydroxyoctanoyl-[acyl-carrier protein] => H2O + Trans-Oct-2-enoyl-[acyl-carrier protein] in the cytosol. 3-hydroxyacyl-[acyl-carrier-protein] dehydratase (n-C8:0) (EC 4.2.1.59), encoded by WP_013819087.1 or WP_013819262.1.
- H+ + NADH + Trans-Oct-2-enoyl-[acyl-carrier protein] => NAD+ + Octanoyl-ACP (n-C8:0ACP) in the cytosol. Enoyl-[acyl-carrier-protein] reductase (NADH) (n-C8:0) (EC 2.3.1.-), no gene assigned.
- H+ + Malonyl-[acyl-carrier protein] + Octanoyl-ACP (n-C8:0ACP) => 3-Oxodecanoyl-[acyl-carrier protein] + Acyl carrier protein + CO2 in the cytosol. 3-oxoacyl-[acyl-carrier-protein] synthase (n-C10:0) (EC 2.3.1.86), encoded by WP_013817056.1 or WP_013819088.1 or WP_013820082.1 or WP_013820744.1.
- 3-Oxodecanoyl-[acyl-carrier protein] + H+ + NADPH <=> (R)-3-Hydroxydecanoyl-[acyl-carrier protein] + NADP+ in the cytosol. 3-oxoacyl-[acyl-carrier-protein] reductase (n-C10:0) (EC 2.3.1.86), encoded by WP_013817461.1 or WP_013817788.1.
- (R)-3-Hydroxydecanoyl-[acyl-carrier protein] => H2O + Trans-Dec-2-enoyl-[acyl-carrier protein] in the cytosol. 3-hydroxyacyl-[acyl-carrier-protein] dehydratase (n-C10:0) (EC 4.2.1.59), encoded by WP_013819087.1 or WP_013819262.1.
- Trans-Dec-2-enoyl-[acyl-carrier protein] <=> Cis-dec-3-enoyl-[acyl-carrier protein] (n-C10:1) in the cytosol. Trans-2-decenoyl-ACP isomerase, encoded by WP_013819087.1.
- Cis-dec-3-enoyl-[acyl-carrier protein] (n-C10:1) + H+ + Malonyl-[acyl-carrier protein] => 3-oxo-cis-dodec-5-enoyl-[acyl-carrier protein] + Acyl carrier protein + CO2 in the cytosol. 3-oxoacyl-[acyl-carrier-protein] synthase (n-C12:1) (EC 2.3.1.41), encoded by WP_013817056.1 or WP_013819088.1 or WP_013820744.1.
- 3-oxo-cis-dodec-5-enoyl-[acyl-carrier protein] + H+ + NADPH => (R)-3-hydroxy-cis-dodec-5-enoyl-[acyl-carrier protein] + NADP+ in the cytosol. 3-oxoacyl-[acyl-carrier-protein] reductase (n-C12:1) (EC 1.1.1.100), encoded by WP_013817461.1 or WP_013817788.1.
- (R)-3-hydroxy-cis-dodec-5-enoyl-[acyl-carrier protein] => H2O + Trans-3-cis-5-dodecenoyl-[acyl-carrier protein] in the cytosol. 3-hydroxyacyl-[acyl-carrier-protein] dehydratase (n-C12:1) (EC 4.2.1.61), encoded by WP_013819087.1 or WP_013819262.1.
- H+ + NADPH + Trans-3-cis-5-dodecenoyl-[acyl-carrier protein] => Cis-dodec-5-enoyl-[acyl-carrier protein] (n-C12:1) + NADP+ in the cytosol. Enoyl-[acyl-carrier-protein] reductase (NADPH) (n-C12:1) (EC 1.3.1.10), no gene assigned.
- Cis-dodec-5-enoyl-[acyl-carrier protein] (n-C12:1) + H+ + Malonyl-[acyl-carrier protein] => 3-oxo-cis-myristol-7-eoyl-[acyl-carrier protein] + Acyl carrier protein + CO2 in the cytosol. 3-oxoacyl-[acyl-carrier-protein] synthase (n-C14:1) (EC 2.3.1.41), encoded by WP_013817056.1 or WP_013819088.1 or WP_013820744.1.
- 3-oxo-cis-myristol-7-eoyl-[acyl-carrier protein] + H+ + NADPH => (R)-3-hydroxy-cis-myristol-7-eoyl-[acyl-carrier protein] + NADP+ in the cytosol. 3-oxoacyl-[acyl-carrier-protein] reductase (n-C14:1) (EC 1.1.1.100), encoded by WP_013817461.1 or WP_013817788.1.
- (R)-3-hydroxy-cis-myristol-7-eoyl-[acyl-carrier protein] => H2O + Trans-3-cis-7-myristoleoyl-[acyl-carrier protein] in the cytosol. 3-hydroxyacyl-[acyl-carrier-protein] dehydratase (n-C14:1) (EC 4.2.1.61), encoded by WP_013819087.1 or WP_013819262.1.
- H+ + NADPH + Trans-3-cis-7-myristoleoyl-[acyl-carrier protein] => NADP+ + Cis-tetradec-7-enoyl-[acyl-carrier protein] (n-C14:1) in the cytosol. Enoyl-[acyl-carrier-protein] reductase (NADPH) (n-C14:1) (EC 1.3.1.10), no gene assigned.
- H+ + Malonyl-[acyl-carrier protein] + Cis-tetradec-7-enoyl-[acyl-carrier protein] (n-C14:1) => 3-oxo-cis-palm-9-eoyl-[acyl-carrier protein] + Acyl carrier protein + CO2 in the cytosol. 3-oxoacyl-[acyl-carrier-protein] synthase (n-C16:1) (EC 2.3.1.41), encoded by WP_013817056.1 or WP_013819088.1 or WP_013820744.1.
- 3-oxo-cis-palm-9-eoyl-[acyl-carrier protein] + H+ + NADPH => (R)-3-hydroxy-cis-palm-9-eoyl-[acyl-carrier protein] + NADP+ in the cytosol. 3-oxoacyl-[acyl-carrier-protein] reductase (n-C16:1) (EC 1.1.1.100), encoded by WP_013817461.1 or WP_013817788.1.
- (R)-3-hydroxy-cis-palm-9-eoyl-[acyl-carrier protein] => H2O + Trans-3-cis-9-palmitoleoyl-[acyl-carrier protein] in the cytosol. 3-hydroxyacyl-[acyl-carrier-protein] dehydratase (n-C16:1) (EC 4.2.1.61), encoded by WP_013819087.1 or WP_013819262.1.
- H+ + NADPH + Trans-3-cis-9-palmitoleoyl-[acyl-carrier protein] => Cis-hexadec-9-enoyl-[acyl-carrier protein] (n-C16:1) + NADP+ in the cytosol. Enoyl-[acyl-carrier-protein] reductase (NADPH) (n-C16:1) (EC 1.3.1.10), no gene assigned.
- H+ + Cis-hexadec-9-enoyl-[acyl-carrier protein] (n-C16:1) + Malonyl-[acyl-carrier protein] => 3-oxo-cis-vacc-11-enoyl-[acyl-carrier protein] + Acyl carrier protein + CO2 in the cytosol. 3-oxoacyl-[acyl-carrier-protein] synthase (n-C18:1) (EC 2.3.1.179), encoded by WP_013817056.1 or WP_013819088.1 or WP_013820082.1 or WP_013820744.1.
- 3-oxo-cis-vacc-11-enoyl-[acyl-carrier protein] + H+ + NADPH => (R)-3-hydroxy-cis-vacc-11-enoyl-[acyl-carrier protein] + NADP+ in the cytosol. 3-oxoacyl-[acyl-carrier-protein] reductase (n-C18:1) (EC 1.1.1.100), encoded by WP_013817461.1 or WP_013817788.1.
- (R)-3-hydroxy-cis-vacc-11-enoyl-[acyl-carrier protein] => H2O + Trans-3-cis-11-vacceoyl-[acyl-carrier protein] in the cytosol. 3-hydroxyacyl-[acyl-carrier-protein] dehydratase (n-C18:1) (EC 4.2.1.61), encoded by WP_013819087.1 or WP_013819262.1.
- H+ + NADPH + Trans-3-cis-11-vacceoyl-[acyl-carrier protein] => NADP+ + Cis-octadec-11-enoyl-[acyl-carrier protein] (n-C18:1) in the cytosol. Enoyl-[acyl-carrier-protein] reductase (NADPH) (n-C18:1) (EC 1.3.1.10), no gene assigned.
- Acyl carrier protein + ATP + Tetradecanoate (n-C14:0) => AMP + Myristoyl-ACP (n-C14:0ACP) + Diphosphate in the cytosol. Acyl-[acyl-carrier-protein] synthetase (n-C14:0) (EC 6.2.1.20), encoded by WP_013818711.1 or (WP_013818711.1 and WP_013820083.1).
- H+ + Malonyl-[acyl-carrier protein] + Myristoyl-ACP (n-C14:0ACP) => 3-Oxohexadecanoyl-[acyl-carrier protein] + Acyl carrier protein + CO2 in the cytosol. 3-oxoacyl-[acyl-carrier-protein] synthase (n-C16:0) (EC 2.3.1.86), encoded by WP_013817056.1 or WP_013819088.1 or WP_013820082.1 or WP_013820744.1.
- 3-Oxohexadecanoyl-[acyl-carrier protein] + H+ + NADPH <=> R-3-hydroxypalmitoyl-[acyl-carrier protein] + NADP+ in the cytosol. 3-oxoacyl-[acyl-carrier-protein] reductase (n-C16:0) (EC 2.3.1.86), encoded by WP_013817461.1 or WP_013817788.1.
- R-3-hydroxypalmitoyl-[acyl-carrier protein] => H2O + Trans-Hexadec-2-enoyl-[acyl-carrier protein] in the cytosol. 3-hydroxyacyl-[acyl-carrier-protein] dehydratase (n-C16:0) (EC 4.2.1.59), encoded by WP_013819087.1 or WP_013819262.1.
- H+ + NADPH + Trans-Hexadec-2-enoyl-[acyl-carrier protein] => NADP+ + Palmitoyl-ACP (n-C16:0ACP) in the cytosol. Enoyl-[acyl-carrier-protein] reductase (NADPH) (n-C16:0) (EC 1.3.1.10), no gene assigned.
- H+ + Malonyl-[acyl-carrier protein] + Palmitoyl-ACP (n-C16:0ACP) => 3-Oxooctadecanoyl-[acyl-carrier protein] + Acyl carrier protein + CO2 in the cytosol. 3-oxoacyl-[acyl-carrier-protein] synthase (n-C18:0) (EC 2.3.1.41), encoded by WP_013817056.1 or WP_013819088.1 or WP_013820082.1 or WP_013820744.1.
- 3-Oxooctadecanoyl-[acyl-carrier protein] + H+ + NADPH <=> (R)-3-Hydroxyoctadecanoyl-[acyl-carrier protein] + NADP+ in the cytosol. 3-oxoacyl-[acyl-carrier-protein] reductase (n-C18:0) (EC 1.1.1.100), encoded by WP_013817461.1 or WP_013817788.1.
- (R)-3-Hydroxyoctadecanoyl-[acyl-carrier protein] => H2O + Trans-octadec-2-enoyl-[acyl-carrier protein] in the cytosol. 3-hydroxyacyl-[acyl-carrier-protein] dehydratase (n-C18:0) (EC 4.2.1.61), encoded by WP_013819087.1 or WP_013819262.1.
- H+ + NADH + Trans-octadec-2-enoyl-[acyl-carrier protein] => NAD+ + Octadecanoyl-ACP (n-C18:0ACP) in the cytosol. Enoyl-[acyl-carrier-protein] reductase (NADH) (n-C18:0) (EC 1.3.1.9), no gene assigned.
- Acyl carrier protein + ATP + Tetradecenoate (n-C14:1) => AMP + Diphosphate + Cis-tetradec-7-enoyl-[acyl-carrier protein] (n-C14:1) in the cytosol. Acyl-[acyl-carrier-protein] synthetase  (n-C14:1) (EC 6.2.1.20), encoded by WP_013818711.1 or (WP_013818711.1 and WP_013820083.1).
- Acyl carrier protein + ATP + Hexadecanoate (n-C16:0) => AMP + Palmitoyl-ACP (n-C16:0ACP) + Diphosphate in the cytosol. Acyl-[acyl-carrier-protein] synthetase  (n-C16:0) (EC 6.2.1.20), encoded by WP_013818711.1 or (WP_013818711.1 and WP_013820083.1).
- Acyl carrier protein + ATP + Hexadecenoate (n-C16:1) => AMP + Cis-hexadec-9-enoyl-[acyl-carrier protein] (n-C16:1) + Diphosphate in the cytosol. Acyl-[acyl-carrier-protein] synthetase  (n-C16:1), encoded by WP_013818711.1 or (WP_013818711.1 and WP_013820083.1).
- Acyl carrier protein + ATP + Octadecenoate (n-C18:1) => AMP + Cis-octadec-11-enoyl-[acyl-carrier protein] (n-C18:1) + Diphosphate in the cytosol. Acyl-[acyl-carrier-protein] synthetase  (n-C18:1), encoded by WP_013818711.1 or (WP_013818711.1 and WP_013820083.1).
- Acyl carrier protein + ATP + Octadecanoate (n-C18:0) => AMP + Octadecanoyl-ACP (n-C18:0ACP) + Diphosphate in the cytosol. Acyl-[acyl-carrier-protein] synthetase  (n-C18:0) (EC 6.2.1.20), encoded by WP_013818711.1 and WP_013820083.1.
- Acyl carrier protein + ATP + Dodecanoate (n-C12:0) => AMP + Dodecanoyl-ACP (n-C12:0ACP) + Diphosphate in the cytosol. Acyl-[acyl-carrier-protein] synthetase  (n-C12:0) (EC 6.2.1.), encoded by WP_013818711.1 and WP_013820083.1.
- Dodecanoyl-ACP (n-C12:0ACP) + H+ + Malonyl-[acyl-carrier protein] => 3-Oxotetradecanoyl-[acyl-carrier protein] + Acyl carrier protein + CO2 in the cytosol. 3-oxoacyl-[acyl-carrier-protein] synthase (n-C14:0) (EC 2.3.1.86), encoded by WP_013817056.1 or WP_013819088.1 or WP_013820082.1 or WP_013820744.1.
- 3-Oxotetradecanoyl-[acyl-carrier protein] + H+ + NADPH <=> (R)-3-Hydroxytetradecanoyl-[acyl-carrier protein] + NADP+ in the cytosol. 3-oxoacyl-[acyl-carrier-protein] reductase (n-C14:0) (EC 2.3.1.86), encoded by WP_013817461.1 or WP_013817788.1.
- (R)-3-Hydroxytetradecanoyl-[acyl-carrier protein] => H2O + Trans-Tetradec-2-enoyl-[acyl-carrier protein] in the cytosol. 3-hydroxyacyl-[acyl-carrier-protein] dehydratase (n-C14:0) (EC 4.2.1.59), encoded by WP_013819087.1 or WP_013819262.1.
- H+ + NADPH + Trans-Tetradec-2-enoyl-[acyl-carrier protein] => Myristoyl-ACP (n-C14:0ACP) + NADP+ in the cytosol. Enoyl-[acyl-carrier-protein] reductase (NADPH) (n-C14:0) (EC 2.3.1.86), no gene assigned.
- Acyl carrier protein + ATP + Decanoate (n-C10:0) => AMP + Decanoyl-ACP (n-C10:0ACP) + Diphosphate in the cytosol. Acyl-[acyl-carrier-protein] synthetase  (n-C10:0) (EC 6.2.1.20), encoded by WP_013818711.1 and WP_013820083.1.
- Decanoyl-ACP (n-C10:0ACP) + H+ + Malonyl-[acyl-carrier protein] => 3-Oxododecanoyl-[acyl-carrier protein] + Acyl carrier protein + CO2 in the cytosol. 3-oxoacyl-[acyl-carrier-protein] synthase (n-C12:0) (EC 2.3.1.86), encoded by WP_013817056.1 or WP_013819088.1 or WP_013820082.1 or WP_013820744.1.
- 3-Oxododecanoyl-[acyl-carrier protein] + H+ + NADPH <=> (R)-3-Hydroxydodecanoyl-[acyl-carrier protein] + NADP+ in the cytosol. 3-oxoacyl-[acyl-carrier-protein] reductase (n-C12:0) (EC 2.3.1.86), encoded by WP_013817461.1 or WP_013817788.1.
- (R)-3-Hydroxydodecanoyl-[acyl-carrier protein] => H2O + Trans-Dodec-2-enoyl-[acyl-carrier protein] in the cytosol. 3-hydroxyacyl-[acyl-carrier-protein] dehydratase (n-C12:0) (EC 4.2.1.59), encoded by WP_013819087.1 or WP_013819262.1.
- H+ + NADH + Trans-Dodec-2-enoyl-[acyl-carrier protein] => Dodecanoyl-ACP (n-C12:0ACP) + NAD+ in the cytosol. Enoyl-[acyl-carrier-protein] reductase (NADH) (n-C12:0) (EC 2.3.1.-), no gene assigned.
- H2O + Octanoyl-ACP (n-C8:0ACP) => Acyl carrier protein + H+ + Octanoate (n-C8:0) in the cytosol. Fatty-acyl-ACP hydrolase (EC 3.1.2.21), no gene assigned.
- H+ + NADPH + Trans-Oct-2-enoyl-[acyl-carrier protein] => NADP+ + Octanoyl-ACP (n-C8:0ACP) in the cytosol. Enoyl-[acyl-carrier-protein] reductase (NADPH) (n-C8:0) (EC 2.3.1.86), no gene assigned.
- H+ + NADPH + Trans-Hex-2-enoyl-[acyl-carrier protein] => Hexanoyl-ACP (n-C6:0ACP) + NADP+ in the cytosol. Enoyl-[acyl-carrier-protein] reductase (NADPH) (n-C6:0) (EC 2.3.1.86), no gene assigned.
- But-2-enoyl-[acyl-carrier protein] + H+ + NADPH => Butyryl-ACP (n-C4:0ACP) + NADP+ in the cytosol. Enoyl-[acyl-carrier-protein] reductase (NADPH) (n-C4:0) (EC 2.3.1.86), no gene assigned.
- 2 D-Alanine + ATP <=> ADP + D-Alanyl-D-alanine + H+ + Phosphate in the cytosol. D-alanine-D-alanine ligase (reversible) (EC 6.3.2.4), encoded by WP_013816978.1 or WP_013818056.1.
- D-Alanyl-D-alanine + ATP + UDP-N-acetylmuramoyl-L-alanyl-D-gamma-glutamyl-meso-2,6-diaminopimelate => ADP + H+ + Phosphate + UDP-N-acetylmuramoyl-L-alanyl-D-glutamyl-meso-2,6-diaminopimeloyl-D-alanyl-D-alanine in the cytosol. UDP-N-acetylmuramoyl-L-alanyl-D-glutamyl-meso-2,6-diaminopimeloyl-D-alanyl-D-alanine synthetase (EC 6.3.2.10), encoded by WP_013816985.1.
- Undecaprenyl phosphate + UDP-N-acetylmuramoyl-L-alanyl-D-glutamyl-meso-2,6-diaminopimeloyl-D-alanyl-D-alanine => Undecaprenyl-diphospho-N-acetylmuramoyl-L-alanyl-D-glutamyl-meso-2,6-diaminopimeloyl-D-alanyl-D-alanine + UMP in the cytosol. Phospho-N-acetylmuramoyl-pentapeptide-transferase (meso-2,6-diaminopimelate) (EC 2.7.8.13), encoded by WP_013816984.1.
- UDP-N-acetyl-D-glucosamine + Undecaprenyl-diphospho-N-acetylmuramoyl-L-alanyl-D-glutamyl-meso-2,6-diaminopimeloyl-D-alanyl-D-alanine => H+ + Undecaprenyl-diphospho-N-acetylmuramoyl-(N-acetylglucosamine)-L-ala-D-glu-meso-2,6-diaminopimeloyl-D-ala-D-ala + UDP in the cytosol. UDP-N-acetylglucosamine-N-acetylmuramyl-(pentapeptide)pyrophosphoryl-undecaprenol N-acetylglucosamine transferase (EC 2.4.1.227), encoded by WP_013816981.1.
- Ethanolamine => Acetaldehyde + Ammonium in the cytosol. Ethanolamine ammonia-lyase (EC 4.3.1.7), encoded by WP_013819610.1 and WP_013819611.1.
- ATP [cytosol] + CoA [cytosol] + H+ [periplasm] + Tetradecenoate (n-C14:1) [periplasm] => AMP [cytosol] + H+ [cytosol] + Diphosphate [cytosol] + Tetradecenoyl-CoA (n-C14:1CoA) [cytosol]. Fatty-acid-CoA ligase (tetradecenoate transport via vectoral Co-A coupling), no gene assigned.
- H2O + Tetradecenoyl-CoA (n-C14:1CoA) => CoA + H+ + Tetradecenoate (n-C14:1) in the cytosol. Fatty-acid-CoA thioesterase (tetradecenoate), no gene assigned.
- ATP [cytosol] + CoA [cytosol] + H+ [periplasm] + Hexadecenoate (n-C16:1) [periplasm] => AMP [cytosol] + H+ [cytosol] + Hexadecenoyl-CoA (n-C16:1CoA) [cytosol] + Diphosphate [cytosol]. Fatty-acid-CoA ligase (hexadecenoate transport via vectoral Co-A coupling), no gene assigned.
- H2O + Hexadecenoyl-CoA (n-C16:1CoA) => CoA + H+ + Hexadecenoate (n-C16:1) in the cytosol. Fatty-acid-CoA thioesterase (hexadecenoate), no gene assigned.
- Acetyl-CoA + D-Glucosamine 1-phosphate => N-Acetyl-D-glucosamine 1-phosphate + CoA + H+ in the cytosol. Glucosamine-1-phosphate N-acetyltransferase (EC 2.3.1.157), encoded by WP_013817636.1 or WP_013817875.1 or WP_013821056.1.
- N-Acetyl-D-glucosamine 1-phosphate + H+ + UTP => Diphosphate + UDP-N-acetyl-D-glucosamine in the cytosol. UDP-N-acetylglucosamine diphosphorylase (EC 2.7.7.23), encoded by WP_013817636.1 or WP_013817875.1 or WP_013821056.1.
- Phosphoenolpyruvate + UDP-N-acetyl-D-glucosamine => Phosphate + UDP-N-acetyl-3-O-(1-carboxyvinyl)-D-glucosamine in the cytosol. UDP-N-acetylglucosamine 1-carboxyvinyltransferase (EC 2.5.1.7), encoded by WP_013817409.1.
- H+ + NADPH + UDP-N-acetyl-3-O-(1-carboxyvinyl)-D-glucosamine => NADP+ + UDP-N-acetylmuramate in the cytosol. UDP-N-acetylenolpyruvoylglucosamine reductase (EC 1.3.1.98), encoded by WP_013816979.1.
- L-Alanine + ATP + UDP-N-acetylmuramate => ADP + H+ + Phosphate + UDP-N-acetylmuramoyl-L-alanine in the cytosol. UDP-N-acetylmuramoyl-L-alanine synthetase (EC 6.3.2.8), encoded by WP_013816980.1.
- ATP + D-Glutamate + UDP-N-acetylmuramoyl-L-alanine => ADP + H+ + Phosphate + UDP-N-acetylmuramoyl-L-alanyl-D-glutamate in the cytosol. UDP-N-acetylmuramoyl-L-alanyl-D-glutamate synthetase (EC 6.3.2.9), encoded by WP_013816983.1.
- Meso-2,6-Diaminoheptanedioate + ATP + UDP-N-acetylmuramoyl-L-alanyl-D-glutamate => ADP + H+ + Phosphate + UDP-N-acetylmuramoyl-L-alanyl-D-gamma-glutamyl-meso-2,6-diaminopimelate in the cytosol. UDP-N-acetylmuramoyl-L-alanyl-D-glutamyl-meso-2,6-diaminopimelate synthetase (EC 6.3.2.13), encoded by WP_013816986.1.
- D-Glucose 1-phosphate + H+ + UTP => Diphosphate + UDPglucose in the cytosol. UTP-glucose-1-phosphate uridylyltransferase (irreversible) (EC 2.7.7.9), encoded by WP_013817348.1.
- H2O + 2 NAD+ + UDPglucose => 3 H+ + 2 NADH + UDP-D-glucuronate in the cytosol. UDPglucose 6-dehydrogenase (EC 1.1.1.22), encoded by WP_013816922.1.
- D-Fructose 6-phosphate + L-Glutamine => D-Glucosamine 6-phosphate + L-Glutamate in the cytosol. Glutamine-fructose-6-phosphate transaminase (EC 2.6.1.16), encoded by WP_013821055.1.
- D-Glucosamine 1-phosphate <=> D-Glucosamine 6-phosphate in the cytosol. Phosphoglucosamine mutase (EC 5.4.2.10), encoded by WP_013819889.1 or WP_013820436.1.
- H2O + Two disacharide linked murein units, pentapeptide crosslinked tetrapeptide (A2pm->D-ala) (middle of chain) => D-Alanine + Two disacharide linked murein units, tetrapeptide corsslinked tetrapeptide (A2pm->D-ala) (middle of chain) in the extracellular space. Murein D,D-carboxypeptidase (murein5px4p) (periplasm) (EC 3.4.16.4), encoded by WP_013820033.1.
- H2O + Three disacharide linked murein units (pentapeptide crosslinked tetrapeptide (A2pm->D-ala) tetrapeptide corsslinked tetrapeptide (A2pm->D-ala)) (middle of chain) => D-Alanine + Three disacharide linked murein units (tetrapeptide crosslinked tetrapeptide (A2pm->D-ala) & tetrapeptide corsslinked tetrapeptide (A2pm->D-ala)) (middle of chain) in the extracellular space. Murein D,D-carboxypeptidase (murein5px4px4p) (periplasm) (EC 3.4.16.4), encoded by WP_013820033.1.
- H2O + Two linked disacharide pentapeptide murein units (uncrosslinked, middle of chain) => D-Alanine + Two linked disacharide pentapeptide and tetrapeptide murein units (uncrosslinked, middle of chain) in the extracellular space. Murein D,D-carboxypeptidase (murein5p5p) (periplasm) (EC 3.4.16.4), encoded by WP_013820033.1.
- H2O + Two linked disacharide pentapeptide and tetrapeptide murein units (uncrosslinked, middle of chain) => D-Alanine + Two linked disacharide tetrapeptide murein units (uncrosslinked, middle of chain) in the extracellular space. Murein D,D-carboxypeptidase (murein5p4p) (periplasm) (EC 3.4.16.4), encoded by WP_013820033.1.
- H2O + Two linked disacharide pentapeptide and tripeptide murein units (uncrosslinked, middle of chain) => D-Alanine + Two linked disacharide tetrapeptide and tripeptide murein units (uncrosslinked, middle of chain) in the extracellular space. Murein D,D-carboxypeptidase (murein5p3p) (periplasm) (EC 3.4.16.4), encoded by WP_013820033.1.
- H2O + 1D-myo-Inositol 1-phosphate => Myo-Inositol + Phosphate in the cytosol. Myo-inositol 1-phosphatase (EC 3.1.3.25), encoded by WP_013817798.1 or WP_041364657.1.
- DTDP-4-dehydro-6-deoxy-L-mannose + H+ + NADPH => DTDP-L-rhamnose + NADP+ in the cytosol. DTDP-4-dehydrorhamnose reductase (EC 1.1.1.133), encoded by WP_013819280.1.
- H2O + Undecaprenyl diphosphate => H+ + Phosphate + Undecaprenyl phosphate in the cytosol. Undecaprenyl-diphosphatase, encoded by WP_013817163.1.
- Undecaprenyl phosphate + Uridine 5''-diphospho-{beta}-4-deoxy-4-amino-L-arabinose => Undecaprenyl phosphate-4-amino-4-deoxy-L-arabinose + UDP in the cytosol. Undecaprenyl phosphate 4-amino-4-deoxy L-arabinose synthase, encoded by WP_013817909.1.
- GDP-D-mannose + H2O => GMP + 2 H+ + D-Mannose 1-phosphate in the cytosol. GDP-mannose phyrophosphatase (EC 3.6.1.21), no gene assigned.
- GDP + H+ + D-Mannose 1-phosphate => GDP-D-mannose + Phosphate in the cytosol. Mannose-1-phosphate guanylyltransferase (GDP) (EC 2.7.7.22), encoded by WP_013817636.1 or WP_013817915.1.

Genes: WP_013819087.1, WP_013819262.1, WP_013817461.1, WP_013817788.1, WP_013817056.1, WP_013819088.1, WP_013820082.1, WP_013820744.1, WP_013818711.1, WP_013820083.1, WP_013816978.1, WP_013818056.1, WP_013819610.1, WP_013819611.1, WP_013817636.1, WP_013817875.1, WP_013821056.1, WP_013817348.1, WP_013821055.1, WP_013817915.1, WP_013820033.1, WP_013817798.1, WP_041364657.1, WP_013816984.1, WP_013819889.1, WP_013820436.1, WP_013819280.1, WP_013816986.1, WP_013817409.1, WP_013816981.1, WP_013816983.1, WP_013816980.1, WP_013816979.1, WP_013817163.1, WP_013816922.1, WP_013816985.1, WP_013817909.1